N(7)-methylguanine-tRNA biosynthesis in Oceanithermus profundus DSM 14977

Class: tRNA modification. Proteins placed by automatic annotation (unreviewed entries).

Member: tRNA (guanine(46)-N(7))-methyltransferase (EC 2.1.1.33). Genes: trmB (Ocepr_0162, E4U5R7)
  guanosine(46) in tRNA + S-adenosyl-L-methionine = N(7)-methylguanosine(46) in tRNA + S-adenosyl-L-homocysteine [RHEA:42708]
